# de novo pyrimidine biosynthetic pathway

Organism: Canis lupus familiaris
Source: Rat Genome Database Pathway Ontology annotations
Evidence codes: ISO sequence orthology

In the de novo biosynthetic pathway, pyrimidines are synthesized from simple precursors. Six reactions carried out by three enzymes in higher eukaryotes result in the formation of UMP, the precursor of all other pyrimidine nucleotides.

Genes annotated directly (12):
- UMPS (uridine monophosphate synthetase): ISO PMID:15096496
- DHODH (dihydroorotate dehydrogenase (quinone)): ISO PMID:15096496
- NME2 (non-metastatic cells 2, protein (NM23B) expressed in): ISO PMID:11768308
- CMPK2 (cytidine/uridine monophosphate kinase 2): ISO PMID:192455
- CMPK1 (cytidine/uridine monophosphate kinase 1): ISO PMID:12678497
- NME1 (non-metastatic cells 1, protein (NM23A) expressed in): ISO PMID:11768308
- NME6 (NME/NM23 nucleoside diphosphate kinase 6): ISO PMID:11768308
- CTPS2 (CTP synthase 2): ISO PMID:20739275
- CTPS1 (CTP synthase 1): ISO PMID:12678497
- NME4 (NME/NM23 nucleoside diphosphate kinase 4): ISO PMID:11768308
- CAD (carbamoyl-phosphate synthetase 2, aspartate transcarbamylase, and dihydroorotase): ISO PMID:15096496
- NME3 (NME/NM23 nucleoside diphosphate kinase 3): ISO PMID:11768308

Identifier: PW:0000862
Parent terms: is a pyrimidine biosynthetic pathway
